Organism: Malus domestica
Source: MapMan bin assignment (PLAZA 5.0)

Kleisin-like bridging component (3):
MD03G1016900, MD11G1017500, MD12G1059300

Ubiquitin ligase component (1):
MD11G1180700

Component (2):
MD15G1370600, MD08G1184100

MapMan bin: DNA damage response > homologous recombination repair (HR) > Smc5-Smc6 complex > NSE1-NSE3-NSE4 subcomplex
Identifier: 14.3.6.2
Parent bin: DNA damage response > homologous recombination repair (HR) > Smc5-Smc6 complex
Child terms with annotated genes: DNA damage response > homologous recombination repair (HR) > Smc5-Smc6 complex > NSE1-NSE3-NSE4 subcomplex > Kleisin-like bridging component NSE4 (3); DNA damage response > homologous recombination repair (HR) > Smc5-Smc6 complex > NSE1-NSE3-NSE4 subcomplex > ubiquitin ligase component NSE1 (1); DNA damage response > homologous recombination repair (HR) > Smc5-Smc6 complex > NSE1-NSE3-NSE4 subcomplex > component NSE3 (2)
